Inositol phosphate metabolism - Maniola jurtina (meadow brown)
KEGG pathway mju00562
Organism: Maniola jurtina (meadow brown) (Eukaryotes > Animals > Insects > Lepidoptera)
Projected from a reference pathway through KEGG orthologs, so not all of it need apply to this organism.
Class: Metabolism > Carbohydrate metabolism

[Inositol phosphate metabolism, PI=> PIP2 => Ins(1,4,5)P3 => Ins(1,3,4,5)P4 (module M00130, complete in this genome)]
Step 1: 1-Phosphatidyl-D-myo-inositol => 1-Phosphatidyl-1D-myo-inositol 4-phosphate. ATP + 1-Phosphatidyl-D-myo-inositol <=> ADP + 1-Phosphatidyl-1D-myo-inositol 4-phosphate (R03361, EC 2.7.1.67). Catalysed by phosphatidylinositol 4-kinase A: Pi4KIIIalpha (123871091); phosphatidylinositol 4-kinase type 2: Pi4KIIalpha (123876608); phosphatidylinositol 4-kinase B: fwd (123867544).
Step 2: 1-Phosphatidyl-1D-myo-inositol 4-phosphate => 1-Phosphatidyl-D-myo-inositol 4,5-bisphosphate. ATP + 1-Phosphatidyl-1D-myo-inositol 4-phosphate <=> ADP + 1-Phosphatidyl-D-myo-inositol 4,5-bisphosphate (R03469, EC 2.7.1.68). Catalysed by 1-phosphatidylinositol-4-phosphate 5-kinase: PIP5K59B (123878981).
Step 3: 1-Phosphatidyl-D-myo-inositol 4,5-bisphosphate => D-myo-Inositol 1,4,5-trisphosphate. 1-Phosphatidyl-D-myo-inositol 4,5-bisphosphate + H2O <=> D-myo-Inositol 1,4,5-trisphosphate + 1,2-Diacyl-sn-glycerol (R03435, EC 3.1.4.11). Catalysed by phosphatidylinositol phospholipase C, gamma-1: sl (123880687); phosphatidylinositol phospholipase C, beta: Plc21C (123869438), norpA (123873360); phosphatidylinositol phospholipase C, epsilon: 123878419.
Step 4: D-myo-Inositol 1,4,5-trisphosphate => 1D-myo-Inositol 1,3,4,5-tetrakisphosphate. ATP + D-myo-Inositol 1,4,5-trisphosphate <=> ADP + 1D-myo-Inositol 1,3,4,5-tetrakisphosphate (R03433, EC 2.7.1.127). Catalysed by 1D-myo-inositol-triphosphate 3-kinase: IP3K2 (123873158), IP3K1 (123879373).

[Inositol phosphate metabolism, Ins(1,3,4,5)P4 => Ins(1,3,4)P3 => myo-inositol (module M00131, complete in this genome)]
Step 1: 1D-myo-Inositol 1,3,4,5-tetrakisphosphate => 1D-myo-Inositol 1,3,4-trisphosphate. 1D-myo-Inositol 1,3,4,5-tetrakisphosphate + H2O <=> 1D-myo-Inositol 1,3,4-trisphosphate + Orthophosphate (R03430, EC 3.1.3.56). Catalysed by inositol polyphosphate 5-phosphatase INPP5A: 5PtaseI (123877541); inositol polyphosphate 5-phosphatase INPP5J/K: 123872340.
Step 2: 1D-myo-Inositol 1,3,4-trisphosphate => D-myo-Inositol 3,4-bisphosphate. 1D-myo-Inositol 1,3,4-trisphosphate + H2O <=> D-myo-Inositol 3,4-bisphosphate + Orthophosphate (R03427, EC 3.1.3.57). Catalysed by inositol polyphosphate 1-phosphatase: Ipp (123867665).
Step 3: D-myo-Inositol 3,4-bisphosphate => 1D-myo-Inositol 3-phosphate. D-myo-Inositol 3,4-bisphosphate + H2O <=> 1D-myo-Inositol 3-phosphate + Orthophosphate (R04372, EC 3.1.3.66). Catalysed by inositol polyphosphate-4-phosphatase: 123880155.
Step 4: 1D-myo-Inositol 3-phosphate => myo-Inositol. 1D-myo-Inositol 3-phosphate + H2O <=> myo-Inositol + Orthophosphate (R01187, EC 3.1.3.25). Catalysed by myo-inositol-1(or 4)-monophosphatase: 123871966.

[Inositol phosphate metabolism, Ins(1,3,4)P3 => phytate (module M00132, complete in this genome)]
Step 1: 1D-myo-Inositol 1,3,4-trisphosphate => 1D-myo-Inositol 1,3,4,6-tetrakisphosphate. ATP + 1D-myo-Inositol 1,3,4-trisphosphate <=> ADP + 1D-myo-Inositol 1,3,4,6-tetrakisphosphate (R03429, EC 2.7.1.159). Catalysed by inositol-1,3,4-trisphosphate 5/6-kinase / inositol-tetrakisphosphate 1-kinase: 123872983.
Step 2: 1D-myo-Inositol 1,3,4,6-tetrakisphosphate => 1D-myo-Inositol 1,3,4,5,6-pentakisphosphate. ATP + 1D-myo-Inositol 1,3,4,6-tetrakisphosphate <=> ADP + 1D-myo-Inositol 1,3,4,5,6-pentakisphosphate (R03478, EC 2.7.1.140). Catalysed by inositol-polyphosphate multikinase: Ipk2 (123873721).
Step 3: 1D-myo-Inositol 1,3,4,5,6-pentakisphosphate => Phytic acid. Phytic acid + ADP <=> 1D-myo-Inositol 1,3,4,5,6-pentakisphosphate + ATP (R05202, EC 2.7.1.158). Catalysed by inositol-pentakisphosphate 2-kinase: 123873658.

[Further reactions]
- 1-Phosphatidyl-D-myo-inositol => Inositol 1-phosphate. 1-Phosphatidyl-D-myo-inositol + H2O <=> Inositol 1-phosphate + 1,2-Diacyl-sn-glycerol (R03332, EC 3.1.4.11). Catalysed by phosphatidylinositol phospholipase C, gamma-1: sl; phosphatidylinositol phospholipase C, beta: Plc21C, norpA; phosphatidylinositol phospholipase C, epsilon: 123878419.
- Inositol 1-phosphate => myo-Inositol. Inositol 1-phosphate + H2O <=> myo-Inositol + Orthophosphate (R01185, EC 3.1.3.25). Catalysed by myo-inositol-1(or 4)-monophosphatase: 123871966.
- 3-Oxopropanoate => Acetyl-CoA. 3-Oxopropanoate + CoA + NAD+ <=> Acetyl-CoA + CO2 + NADH + H+ (R00705, EC 1.2.1.18, 1.2.1.27). Catalysed by malonate-semialdehyde dehydrogenase (acetylating) / methylmalonate-semialdehyde dehydrogenase: 123873005.
- 3-Oxopropanoate => Acetyl-CoA. 3-Oxopropanoate + CoA + NADP+ <=> Acetyl-CoA + CO2 + NADPH + H+ (R00706, EC 1.2.1.18). Catalysed by malonate-semialdehyde dehydrogenase (acetylating) / methylmalonate-semialdehyde dehydrogenase: 123873005.
- Glycerone phosphate => D-Glyceraldehyde 3-phosphate. D-Glyceraldehyde 3-phosphate <=> Glycerone phosphate (R01015, EC 5.3.1.1). Catalysed by triosephosphate isomerase (TIM): Tpi (123880573).
- myo-Inositol => D-Glucuronate. myo-Inositol + Oxygen <=> D-Glucuronate + H2O (R01184, EC 1.13.99.1). Catalysed by inositol oxygenase: 123871113, 123871114.
- myo-Inositol => 1-Phosphatidyl-D-myo-inositol. CDP-diacylglycerol + myo-Inositol <=> CMP + 1-Phosphatidyl-D-myo-inositol (R01802, EC 2.7.8.11). Catalysed by CDP-diacylglycerol--inositol 3-phosphatidyltransferase: Pis (123870951).
- 1-Phosphatidyl-D-myo-inositol => 1-Phosphatidyl-1D-myo-inositol 3-phosphate. ATP + 1-Phosphatidyl-D-myo-inositol <=> ADP + 1-Phosphatidyl-1D-myo-inositol 3-phosphate (R03362, EC 2.7.1.137, 2.7.1.154). Catalysed by phosphatidylinositol 3-kinase: Pi3K59F (123874285); phosphatidylinositol-4-phosphate 3-kinase: Pi3K68D (123866409).
- 1-Phosphatidyl-1D-myo-inositol 3-phosphate => 1-Phosphatidyl-D-myo-inositol. 1-Phosphatidyl-1D-myo-inositol 3-phosphate + H2O <=> 1-Phosphatidyl-D-myo-inositol + Orthophosphate (R03363, EC 3.1.3.67). Catalysed by phosphatidylinositol-3,4,5-trisphosphate 3-phosphatase and dual-specificity protein phosphatase PTEN: Pten (123873908).
- Phosphatidylinositol-3,4,5-trisphosphate => 1-Phosphatidyl-D-myo-inositol 4,5-bisphosphate. Phosphatidylinositol-3,4,5-trisphosphate + H2O <=> 1-Phosphatidyl-D-myo-inositol 4,5-bisphosphate + Orthophosphate (R04513, EC 3.1.3.67). Catalysed by phosphatidylinositol-3,4,5-trisphosphate 3-phosphatase and dual-specificity protein phosphatase PTEN: Pten.
- 1-Phosphatidyl-D-myo-inositol 4,5-bisphosphate => 1-Phosphatidyl-1D-myo-inositol 4-phosphate. 1-Phosphatidyl-D-myo-inositol 4,5-bisphosphate + H2O <=> 1-Phosphatidyl-1D-myo-inositol 4-phosphate + Orthophosphate (R04404, EC 3.1.3.36). Catalysed by inositol polyphosphate 5-phosphatase INPP5B/F: Ocrl (123864591); inositol polyphosphate 5-phosphatase INPP5E: INPP5E (123871757); synaptojanin: Synj (123869529).
- 1-Phosphatidyl-1D-myo-inositol 4-phosphate => 1-Phosphatidyl-1D-myo-inositol 3,4-bisphosphate. ATP + 1-Phosphatidyl-1D-myo-inositol 4-phosphate <=> ADP + 1-Phosphatidyl-1D-myo-inositol 3,4-bisphosphate (R05795, EC 2.7.1.154). Catalysed by phosphatidylinositol-4-phosphate 3-kinase: Pi3K68D.
- 1-Phosphatidyl-1D-myo-inositol 3,4-bisphosphate => 1-Phosphatidyl-1D-myo-inositol 3-phosphate. 1-Phosphatidyl-1D-myo-inositol 3,4-bisphosphate + H2O <=> 1-Phosphatidyl-1D-myo-inositol 3-phosphate + Orthophosphate (R07299, EC 3.1.3.66). Catalysed by inositol polyphosphate-4-phosphatase: 123880155.
- 1-Phosphatidyl-1D-myo-inositol 3-phosphate => 1-Phosphatidyl-1D-myo-inositol 3,5-bisphosphate. ATP + 1-Phosphatidyl-1D-myo-inositol 3-phosphate <=> ADP + 1-Phosphatidyl-1D-myo-inositol 3,5-bisphosphate (R05802, EC 2.7.1.150). Catalysed by 1-phosphatidylinositol-3-phosphate 5-kinase: fab1 (123868505).
- 1-Phosphatidyl-1D-myo-inositol 3,5-bisphosphate => 1-Phosphatidyl-1D-myo-inositol 5-phosphate. 1-Phosphatidyl-1D-myo-inositol 3,5-bisphosphate + H2O <=> 1-Phosphatidyl-1D-myo-inositol 5-phosphate + Orthophosphate (R10928, EC 3.1.3.95). Catalysed by myotubularin-related protein 1/2: mtm (123864907); myotubularin-related protein 3/4: 123870800; myotubularin-related protein 6/7/8: Mtmr6 (123876332).
- 1-Phosphatidyl-1D-myo-inositol 5-phosphate => 1-Phosphatidyl-D-myo-inositol 4,5-bisphosphate. ATP + 1-Phosphatidyl-1D-myo-inositol 5-phosphate <=> ADP + 1-Phosphatidyl-D-myo-inositol 4,5-bisphosphate (R05803, EC 2.7.1.149). Catalysed by 1-phosphatidylinositol-5-phosphate 4-kinase: PIP4K (123874489).
- 1-Phosphatidyl-D-myo-inositol 4,5-bisphosphate => Phosphatidylinositol-3,4,5-trisphosphate. ATP + 1-Phosphatidyl-D-myo-inositol 4,5-bisphosphate <=> ADP + Phosphatidylinositol-3,4,5-trisphosphate (R04545, EC 2.7.1.153). Catalysed by phosphatidylinositol-4,5-bisphosphate 3-kinase catalytic subunit alpha/beta/delta: Pi3K92E (123878438).
- Phosphatidylinositol-3,4,5-trisphosphate => 1-Phosphatidyl-1D-myo-inositol 3,4-bisphosphate. Phosphatidylinositol-3,4,5-trisphosphate + H2O <=> 1-Phosphatidyl-1D-myo-inositol 3,4-bisphosphate + Orthophosphate (R09827, EC 3.1.3.36). Catalysed by inositol polyphosphate 5-phosphatase INPP5B/F: Ocrl; inositol polyphosphate 5-phosphatase INPP5E: INPP5E; synaptojanin: Synj.
- 1-Phosphatidyl-1D-myo-inositol 3,5-bisphosphate => 1-Phosphatidyl-1D-myo-inositol 3-phosphate. 1-Phosphatidyl-1D-myo-inositol 3,5-bisphosphate + H2O <=> 1-Phosphatidyl-1D-myo-inositol 3-phosphate + Orthophosphate (R12124, EC 3.1.3.-). Catalysed by phosphatidylinositol 3,5-bisphosphate 5-phosphatase: FIG4 (123869532).
- 1-Phosphatidyl-1D-myo-inositol 4-phosphate => 1-Phosphatidyl-D-myo-inositol. 1-Phosphatidyl-1D-myo-inositol 4-phosphate + H2O <=> 1-Phosphatidyl-D-myo-inositol + Orthophosphate (R11680, EC 3.1.3.-). Catalysed by phosphatidylinositol 4-phosphatase: Sac1 (123865590); phosphatidylinositol 4-phosphatase: sp3 (123877873).
- D-myo-Inositol 1,4,5-trisphosphate => 1D-myo-Inositol 1,4-bisphosphate. D-myo-Inositol 1,4,5-trisphosphate + H2O <=> 1D-myo-Inositol 1,4-bisphosphate + Orthophosphate (R03394, EC 3.1.3.56). Catalysed by inositol polyphosphate 5-phosphatase INPP5A: 5PtaseI; inositol polyphosphate 5-phosphatase INPP5J/K: 123872340.
- 1D-myo-Inositol 1,4-bisphosphate => myo-Inositol 4-phosphate. 1D-myo-Inositol 1,4-bisphosphate + H2O <=> myo-Inositol 4-phosphate + Orthophosphate (R03393, EC 3.1.3.57). Catalysed by inositol polyphosphate 1-phosphatase: Ipp.
- myo-Inositol 4-phosphate => myo-Inositol. myo-Inositol 4-phosphate + H2O <=> myo-Inositol + Orthophosphate (R01186, EC 3.1.3.25). Catalysed by myo-inositol-1(or 4)-monophosphatase: 123871966.
- D-myo-Inositol 1,4,5-trisphosphate => 1D-myo-Inositol 1,4,5,6-tetrakisphosphate. ATP + D-myo-Inositol 1,4,5-trisphosphate <=> ADP + 1D-myo-Inositol 1,4,5,6-tetrakisphosphate (R05800, EC 2.7.1.151). Catalysed by inositol-polyphosphate multikinase: Ipk2.
- 1D-myo-Inositol 1,4,5,6-tetrakisphosphate => 1D-myo-Inositol 1,3,4,5,6-pentakisphosphate. ATP + 1D-myo-Inositol 1,4,5,6-tetrakisphosphate <=> ADP + 1D-myo-Inositol 1,3,4,5,6-pentakisphosphate (R05801, EC 2.7.1.151). Catalysed by inositol-polyphosphate multikinase: Ipk2.
- 1D-myo-Inositol 1,3,4,5-tetrakisphosphate => D-myo-Inositol 1,4,5-trisphosphate. 1D-myo-Inositol 1,3,4,5-tetrakisphosphate + H2O <=> D-myo-Inositol 1,4,5-trisphosphate + Orthophosphate (R03434, EC 3.1.3.62). Catalysed by multiple inositol-polyphosphate phosphatase / 2,3-bisphosphoglycerate 3-phosphatase: 123867148, 123872116, 123872745, 123881213.
- 1D-myo-Inositol 1,3,4-trisphosphate => 1D-myo-Inositol 1,3,4,5-tetrakisphosphate. ATP + 1D-myo-Inositol 1,3,4-trisphosphate <=> ADP + 1D-myo-Inositol 1,3,4,5-tetrakisphosphate (R03428, EC 2.7.1.159). Catalysed by inositol-1,3,4-trisphosphate 5/6-kinase / inositol-tetrakisphosphate 1-kinase: 123872983.
- Phytic acid => 1-Diphosinositol pentakisphosphate. ATP + Phytic acid <=> ADP + 1-Diphosinositol pentakisphosphate (R05799, EC 2.7.4.24). Catalysed by inositol-hexakisphosphate/diphosphoinositol-pentakisphosphate 1-kinase: l(1)G0196 (123880933).
- 1-Diphosinositol pentakisphosphate => 1D-myo-Inositol 1,5-bis(diphosphate) 2,3,4,6-tetrakisphosphate. ATP + 1-Diphosinositol pentakisphosphate <=> ADP + 1D-myo-Inositol 1,5-bis(diphosphate) 2,3,4,6-tetrakisphosphate (R10548, EC 2.7.4.21). Catalysed by inositol-hexakisphosphate 5-kinase: Ip6k (123872562).
- Phytic acid => 5-PP-InsP5. ATP + Phytic acid <=> ADP + 5-PP-InsP5 (R09087, EC 2.7.4.21). Catalysed by inositol-hexakisphosphate 5-kinase: Ip6k.
- 5-PP-InsP5 => 1D-myo-Inositol 1,5-bis(diphosphate) 2,3,4,6-tetrakisphosphate. ATP + 5-PP-InsP5 <=> ADP + 1D-myo-Inositol 1,5-bis(diphosphate) 2,3,4,6-tetrakisphosphate (R08964, EC 2.7.4.24). Catalysed by inositol-hexakisphosphate/diphosphoinositol-pentakisphosphate 1-kinase: l(1)G0196.
- 1D-myo-Inositol 3,4,5,6-tetrakisphosphate <=> 1D-myo-Inositol 1,3,4,5,6-pentakisphosphate. ATP + 1D-myo-Inositol 3,4,5,6-tetrakisphosphate <=> ADP + 1D-myo-Inositol 1,3,4,5,6-pentakisphosphate (R03479, EC 2.7.1.134). Catalysed by inositol-1,3,4-trisphosphate 5/6-kinase / inositol-tetrakisphosphate 1-kinase: 123872983.
- D-Glucose 6-phosphate <=> 1D-myo-Inositol 3-phosphate (R07324, EC 5.5.1.4). Catalysed by myo-inositol-1-phosphate synthase: Inos (123873820).

[Modules complete in this genome]
- Inositol phosphate metabolism, PI=> PIP2 => Ins(1,4,5)P3 => Ins(1,3,4,5)P4 (M00130)
- Inositol phosphate metabolism, Ins(1,3,4,5)P4 => Ins(1,3,4)P3 => myo-inositol (M00131)
- Inositol phosphate metabolism, Ins(1,3,4)P3 => phytate (M00132)
